Organism: Zea mays Ky21
Source: MaizeGDB_E2P2_Ky21 E2P2 pathway table (computationally predicted pathway/genome database)

Reactions in order:
1. an sn-glycerol 3-phosphate + H2O => an alcohol + sn-glycerol 3-phosphate + H+ (EC 3.1.4.46)
   enzyme: glycerophosphodiester phosphodiesterase, encoded by Zm00031ab005880, Zm00031ab036000, Zm00031ab038390, Zm00031ab052180, Zm00031ab074990, Zm00031ab088090, Zm00031ab174250, Zm00031ab190300, Zm00031ab207500, Zm00031ab214820, Zm00031ab244390, Zm00031ab252090, Zm00031ab256090, Zm00031ab340190, Zm00031ab340990, Zm00031ab348400, Zm00031ab349360, Zm00031ab349370, Zm00031ab349390, Zm00031ab385060, Zm00031ab442630
2. an electron-transfer quinone + sn-glycerol 3-phosphate [in] => an electron-transfer quinol + glycerone phosphate [in] (EC 1.1.5.3; location: inner membrane (sensu Gram-negative Bacteria))
   enzyme: glycerol-3-phosphate dehydrogenase, encoded by Zm00031ab436880

Genes (22): Zm00031ab005880, Zm00031ab036000, Zm00031ab038390, Zm00031ab052180, Zm00031ab074990, Zm00031ab088090, Zm00031ab174250, Zm00031ab190300, Zm00031ab207500, Zm00031ab214820, Zm00031ab244390, Zm00031ab252090, Zm00031ab256090, Zm00031ab340190, Zm00031ab340990, Zm00031ab348400, Zm00031ab349360, Zm00031ab349370, Zm00031ab349390, Zm00031ab385060, Zm00031ab442630, Zm00031ab436880

Pathway name: glycerophosphodiester degradation

Identifier: PWY-6952
Pathway class: Glycerol Degradation
Linked pathways: glycerone phosphate -> glycolysis I (from glucose 6-phosphate)
Evidence in the reference record: experimental

Summary (from the reference record of this pathway):
Escherichia coli K12 possesses two systems the salvage of glycerophosphoryl diesters, the Glp system and the Ugp system.

In the Glp system, the glpQ gene encodes a periplasmic glycerophosphoryl diester phosphodiesterase (periplasmic GDP) which hydrolyzes deacylated phospholipids to an alcohol and sn-glycerol 3-phosphate. The latter is then transported into the cell by the GlpT transporter. Periplasmic GDP is specific for the glycerophospho- moiety of the substrate, while the alcohol can be any one of several alcohols. This provides the cell with the capability of channeling a wide variety of glycerophosphodiesters into the glpQT-encoded dissimilatory system.

In the Ugp system the diesters are hydrolyzed during transport at the cytoplasmic side of the inner membrane to sn-glycerol 3-phosphate and an alcohol by a cytoplasmic GDP, an enzyme encoded by the ugpQ gene. The Ugp system is induced when the cells are starved for inorganic phospate, which is generates phosphate by the system [PMID 1851953].

In Escherichia coli sn-glycerol 3-phosphate can be further metabolized to glycerone phosphate by either of two membrane-bound enzymes, depending on the growth conditions. The presumed role of this process is the salvage of glycerol and glycerol phosphates generated by the breakdown of phospholipids and triacylglycerol. Under aerobic conditions, a homodimeric aerobic glycerol-3-P dehydrogenase (encoded by the glpD gene) is produced, which can accept either oxygen or nitrate as the electron acceptor [PMID 340460]. Under anaerobic conditions, a different glycerol-3-P dehydrogenase is preferentially expressed. This tri-heteromeric protein complex, which is encoded by the glpACB operon, channels the electrons from sn-glycerol 3-phosphate to either fumarate or nitrate [PMID 3286606].
